Organism: Sphingomonas crocodyli. Proteins placed by automatic annotation (unreviewed entries).

Sub-pathway: L-histidine from 5-phospho-alpha-D-ribose 1-diphosphate
Step 1 of 9: ATP phosphoribosyltransferase (EC 2.4.2.17). Genes: hisG (EOD43_01215, A0A437M4T2)
  1-(5-phospho-beta-D-ribosyl)-ATP + diphosphate = 5-phospho-alpha-D-ribose 1-diphosphate + ATP [RHEA:18473]
Step 2 of 9: phosphoribosyl-ATP diphosphatase (EC 3.6.1.31). Genes: hisE (EOD43_01325, A0A437M4W0)
  1-(5-phospho-beta-D-ribosyl)-ATP + H2O = 1-(5-phospho-beta-D-ribosyl)-5'-AMP + diphosphate + H(+) [RHEA:22828]
Step 3 of 9: phosphoribosyl-AMP cyclohydrolase (EC 3.5.4.19); phosphoribosyl-ATP diphosphatase (EC 3.6.1.31). Genes: hisI (EOD43_10630, A0A437M9S2)
  1-(5-phospho-beta-D-ribosyl)-5'-AMP + H2O = 1-(5-phospho-beta-D-ribosyl)-5-[(5-phospho-beta-D-ribosylamino)methylideneamino]imidazole-4-carboxamide [RHEA:20049]
  1-(5-phospho-beta-D-ribosyl)-ATP + H2O = 1-(5-phospho-beta-D-ribosyl)-5'-AMP + diphosphate + H(+) [RHEA:22828]
Step 4 of 9: 1-(5-phosphoribosyl)-5-[(5-phosphoribosylamino)methylideneamino]imidazole-4-carboxamide isomerase (EC 5.3.1.16). Genes: hisA (EOD43_01310, A0A437M4L2)
  1-(5-phospho-beta-D-ribosyl)-5-[(5-phospho-beta-D-ribosylamino)methylideneamino]imidazole-4-carboxamide = 5-[(5-phospho-1-deoxy-D-ribulos-1-ylimino)methylamino]-1-(5-phospho-beta-D-ribosyl)imidazole-4-carboxamide [RHEA:15469]
Step 5 of 9: imidazole glycerol-phosphate synthase (EC 4.3.2.10). Genes: hisF (EOD43_01315, A0A437M4V1)
  5-[(5-phospho-1-deoxy-D-ribulos-1-ylimino)methylamino]-1-(5-phospho-beta-D-ribosyl)imidazole-4-carboxamide + L-glutamine = D-erythro-1-(imidazol-4-yl)glycerol 3-phosphate + 5-amino-1-(5-phospho-beta-D-ribosyl)imidazole-4-carboxamide + L-glutamate + H(+) [RHEA:24793]
Step 5 of 9: imidazole glycerol-phosphate synthase (EC 4.3.2.10); glutaminase (EC 3.5.1.2). Genes: hisH (EOD43_01305, A0A437M4E7)
  5-[(5-phospho-1-deoxy-D-ribulos-1-ylimino)methylamino]-1-(5-phospho-beta-D-ribosyl)imidazole-4-carboxamide + L-glutamine = D-erythro-1-(imidazol-4-yl)glycerol 3-phosphate + 5-amino-1-(5-phospho-beta-D-ribosyl)imidazole-4-carboxamide + L-glutamate + H(+) [RHEA:24793]
  L-glutamine + H2O = L-glutamate + NH4(+) [RHEA:15889]
Step 6 of 9: imidazoleglycerol-phosphate dehydratase (EC 4.2.1.19). Genes: hisB (EOD43_01300, A0A437M4E2)
  D-erythro-1-(imidazol-4-yl)glycerol 3-phosphate = 3-(imidazol-4-yl)-2-oxopropyl phosphate + H2O [RHEA:11040]
Step 7 of 9: histidinol-phosphate transaminase (EC 2.6.1.9). Genes: hisC (EOD43_15215, A0A437LZQ3)
  L-histidinol phosphate + 2-oxoglutarate = 3-(imidazol-4-yl)-2-oxopropyl phosphate + L-glutamate [RHEA:23744]
Step 9 of 9: histidinol dehydrogenase (EC 1.1.1.23). Genes: hisD (EOD43_01220, A0A437M4R8)
  L-histidinol + 2 NAD(+) + H2O = L-histidine + 2 NADH + 3 H(+) [RHEA:20641]

Pathway: L-histidine biosynthesis (amino-acid biosynthesis) in Sphingomonas crocodyli.
